Amino sugar and nucleotide sugar metabolism in Photobacterium sp.
Subsystem of Photobacterium_sp__A22_bc66__testmultiplegenomes_RAST_fbamodel_SEED_model (TheMEMOLab/SalmonMicrobialGenomeAtlas_SMGA), a genome-scale metabolic model of Photobacterium sp.. It holds 13 reactions and 22 genes.
The model file names no subsystems; reactions are grouped by the subsystem or pathway that their identifiers have in BiGG, VMH, KEGG or MetaCyc, so a group may be only a fragment of its pathway.

1. N Acetylneuraminate pyruvate lyase N acetyl D mannosamine forming (rxn01322_c0), EC 2.7.1.59, 4.1.3.3, 4.2.1.66
   Neu5Ac ⇌ Pyruvate + N-Acetyl-D-mannosamine  (cytosol_0)
   Genes: Photobacterium_sp._A22_bc66__testmultiplegenomes.RAST.CDS.1673 or Photobacterium_sp._A22_bc66__testmultiplegenomes.RAST.CDS.1992

2. ATP:N-acyl-D-mannosamine 6-phosphotransferase (rxn01951_c0), EC 2.7.1.60
   ATP + N-Acetyl-D-mannosamine → ADP + H+ + N-Acetylmannosamine 6-phosphate  (cytosol_0)
   Genes: Photobacterium_sp._A22_bc66__testmultiplegenomes.RAST.CDS.1676

3. N-Acetyl-D-glucosamine 6-phosphate 2-epimerase (rxn01506_c0), EC 5.1.3.9
   N-Acetyl-D-glucosamine 6-phosphate ⇌ N-Acetylmannosamine 6-phosphate  (cytosol_0)
   Genes: Photobacterium_sp._A22_bc66__testmultiplegenomes.RAST.CDS.1675

4. N acetylmuramate 6 phosphate hydro lyase N acetyl D glucosamine 6 phosphate forming (rxn08044_c0), EC 4.2.1.126
   H2O + MurNAc 6-phosphate ⇌ H+ + D-Lactate + N-Acetyl-D-glucosamine 6-phosphate  (cytosol_0)
   Genes: Photobacterium_sp._A22_bc66__testmultiplegenomes.RAST.CDS.4437

5. N-Acetyl-D-glucosamine-6-phosphate amidohydrolase (rxn01484_c0), EC 3.5.1.25
   H2O + N-Acetyl-D-glucosamine 6-phosphate ⇌ Acetate + D-Glucosamine phosphate  (cytosol_0)
   Genes: (Photobacterium_sp._A22_bc66__testmultiplegenomes.RAST.CDS.3873 or Photobacterium_sp._A22_bc66__testmultiplegenomes.RAST.CDS.3002) or Photobacterium_sp._A22_bc66__testmultiplegenomes.RAST.CDS.4302

6. D glucosamine 6 phosphate aminohydrolase ketol isomerizing (rxn00552_c0), EC 3.5.99.6
   H2O + D-Glucosamine phosphate → NH3 + D-fructose-6-phosphate  (cytosol_0)
   Genes: Photobacterium_sp._A22_bc66__testmultiplegenomes.RAST.CDS.5015 or Photobacterium_sp._A22_bc66__testmultiplegenomes.RAST.CDS.3001

7. D-Glucosamine 1-phosphate 1,6-phosphomutase (rxn01485_c0), EC 5.4.2.10
   D-Glucosamine1-phosphate ⇌ D-Glucosamine phosphate  (cytosol_0)
   Genes: Photobacterium_sp._A22_bc66__testmultiplegenomes.RAST.CDS.3383 or Photobacterium_sp._A22_bc66__testmultiplegenomes.RAST.CDS.1241

8. UDP-N-acetylmuramate:NADP+ oxidoreductase (rxn02285_c0), EC 1.1.1.158, 1.3.1.98
   NADP + UDP-MurNAc ⇌ NADPH + H+ + UDP-N-acetylglucosamine enolpyruvate  (cytosol_0)
   Genes: Photobacterium_sp._A22_bc66__testmultiplegenomes.RAST.CDS.216

9. chitobiose N acetylglucosaminohydrolase (rxn00016_c0), EC 3.2.1.52
   H2O + Chitobiose → 2 N-Acetyl-D-glucosamine  (cytosol_0)
   Genes: Photobacterium_sp._A22_bc66__testmultiplegenomes.RAST.CDS.3481 or Photobacterium_sp._A22_bc66__testmultiplegenomes.RAST.CDS.2725 or Photobacterium_sp._A22_bc66__testmultiplegenomes.RAST.CDS.2999 or Photobacterium_sp._A22_bc66__testmultiplegenomes.RAST.CDS.3829

10. ATP:N-acetyl-D-glucosamine 6-phosphotransferase (rxn00892_c0), EC 2.7.1.59
   ATP + N-Acetyl-D-glucosamine → ADP + H+ + N-Acetyl-D-glucosamine 6-phosphate  (cytosol_0)
   Genes: Photobacterium_sp._A22_bc66__testmultiplegenomes.RAST.CDS.2075

11. Acetyl-CoA:D-glucosamine-1-phosphate N-acetyltransferase (rxn03638_c0), EC 2.3.1.157
   Acetyl-CoA + D-Glucosamine1-phosphate → CoA + H+ + N-Acetyl-D-glucosamine1-phosphate  (cytosol_0)
   Genes: (Photobacterium_sp._A22_bc66__testmultiplegenomes.RAST.CDS.357 or Photobacterium_sp._A22_bc66__testmultiplegenomes.RAST.CDS.1240) and (Photobacterium_sp._A22_bc66__testmultiplegenomes.RAST.CDS.1240 or Photobacterium_sp._A22_bc66__testmultiplegenomes.RAST.CDS.357)

12. UTP:N-acetyl-alpha-D-glucosamine-1-phosphate uridylyltransferase (rxn00293_c0), EC 2.7.7.23
   UTP + N-Acetyl-D-glucosamine1-phosphate → PPi + UDP-N-acetylglucosamine  (cytosol_0)
   Genes: (Photobacterium_sp._A22_bc66__testmultiplegenomes.RAST.CDS.357 or Photobacterium_sp._A22_bc66__testmultiplegenomes.RAST.CDS.1240) and (Photobacterium_sp._A22_bc66__testmultiplegenomes.RAST.CDS.1240 or Photobacterium_sp._A22_bc66__testmultiplegenomes.RAST.CDS.357)

13. Phosphoenolpyruvate UDP N acetyl D glucosamine 1 carboxyvinyl transferase (rxn00461_c0), EC 2.5.1.7
   UDP-N-acetylglucosamine + Phosphoenolpyruvate → Phosphate + UDP-N-acetylglucosamine enolpyruvate  (cytosol_0)
   Genes: Photobacterium_sp._A22_bc66__testmultiplegenomes.RAST.CDS.756 or Photobacterium_sp._A22_bc66__testmultiplegenomes.RAST.CDS.757

Genes: Photobacterium_sp._A22_bc66__testmultiplegenomes.RAST.CDS.1673, Photobacterium_sp._A22_bc66__testmultiplegenomes.RAST.CDS.1992, Photobacterium_sp._A22_bc66__testmultiplegenomes.RAST.CDS.3873, Photobacterium_sp._A22_bc66__testmultiplegenomes.RAST.CDS.3002, Photobacterium_sp._A22_bc66__testmultiplegenomes.RAST.CDS.4302, Photobacterium_sp._A22_bc66__testmultiplegenomes.RAST.CDS.4437, Photobacterium_sp._A22_bc66__testmultiplegenomes.RAST.CDS.1676, Photobacterium_sp._A22_bc66__testmultiplegenomes.RAST.CDS.5015, Photobacterium_sp._A22_bc66__testmultiplegenomes.RAST.CDS.3001, Photobacterium_sp._A22_bc66__testmultiplegenomes.RAST.CDS.1675, Photobacterium_sp._A22_bc66__testmultiplegenomes.RAST.CDS.216, Photobacterium_sp._A22_bc66__testmultiplegenomes.RAST.CDS.756, Photobacterium_sp._A22_bc66__testmultiplegenomes.RAST.CDS.757, Photobacterium_sp._A22_bc66__testmultiplegenomes.RAST.CDS.3481, Photobacterium_sp._A22_bc66__testmultiplegenomes.RAST.CDS.2725, Photobacterium_sp._A22_bc66__testmultiplegenomes.RAST.CDS.2999, Photobacterium_sp._A22_bc66__testmultiplegenomes.RAST.CDS.3829, Photobacterium_sp._A22_bc66__testmultiplegenomes.RAST.CDS.357, Photobacterium_sp._A22_bc66__testmultiplegenomes.RAST.CDS.1240, Photobacterium_sp._A22_bc66__testmultiplegenomes.RAST.CDS.2075, Photobacterium_sp._A22_bc66__testmultiplegenomes.RAST.CDS.3383, Photobacterium_sp._A22_bc66__testmultiplegenomes.RAST.CDS.1241